Organism: Aspergillus ruber CBS 135680. Proteins placed by automatic annotation (unreviewed entries).

Sub-pathway: L-alpha-aminoadipate from 2-oxoglutarate
Step 1 of 5: homocitrate synthase (EC 2.3.3.14). Genes: EURHEDRAFT_407854 (A0A017STB6)
  acetyl-CoA + 2-oxoglutarate + H2O = (2R)-homocitrate + CoA + H(+) [RHEA:12929]
Step 3 of 5: homoaconitate hydratase (EC 4.2.1.36). Genes: EURHEDRAFT_451039 (A0A017SJV9)
  (2R,3S)-homoisocitrate = cis-homoaconitate + H2O [RHEA:15485]

Sub-pathway: L-lysine from L-alpha-aminoadipate (fungal route)
Step 1 of 3: L-aminoadipate-semialdehyde dehydrogenase (EC 1.2.1.31); L-2-aminoadipate reductase (EC 1.2.1.95). Genes: EURHEDRAFT_415632 (A0A017S6G0)
  (S)-2-amino-6-oxohexanoate + NAD(+) + H2O = L-2-aminoadipate + NADH + 2 H(+) [RHEA:12308]
  (S)-2-amino-6-oxohexanoate + NADP(+) + H2O = L-2-aminoadipate + NADPH + 2 H(+) [RHEA:12304]
  (S)-2-amino-6-oxohexanoate + AMP + diphosphate + NADP(+) = L-2-aminoadipate + NADPH + ATP + H(+) [RHEA:46936]
Step 3 of 3: saccharopine dehydrogenase (NAD(+), L-lysine-forming) (EC 1.5.1.7). Genes: EURHEDRAFT_524230 (A0A017SBA5), EURHEDRAFT_515858 (A0A017SCC4)
  L-saccharopine + NAD(+) + H2O = L-lysine + 2-oxoglutarate + NADH + H(+) [RHEA:12440]

Pathway: L-lysine biosynthesis via AAA pathway (amino-acid biosynthesis) in Aspergillus ruber CBS 135680.
